Pathway: Autophagy - other - Ruditapes philippinarum (Manila clam)
KEGG pathway rphi04136
Organism: Ruditapes philippinarum (Manila clam) (Eukaryotes > Animals > other Protostomes > Mollusks)
The steps and any description are KEGG's general ones. This genome's genes are matched to them by orthology.
Class: Cellular Processes > Transport and catabolism

Autophagy is a degradative pathway for the removal of cytoplasmic materials in eukaryotic cells, and is characterized by the formation of a double-membrane structure called the autophagosome, either in a housekeeping capacity or during stress and senescence. The process of autophagy could be divided into several stages: induction, vesicle nucleation, elongation and closure, and fusion and digestion. Most essential autophagic machineries are conserved throughout eukaryotes (see map04140 for animals and map04138 for fungi). This map is for other eukaryotes including plants and protists, where autophagy related genes (ATGs) play similar roles in the life cycle. However, autophagy has been relatively less studied in lower eukaryotes.

Interactions and regulation (reference wiring, genes placed by orthology):
132731309 [RAPTOR] binds 132749557 [MTOR].
132749557 [MTOR] binds 132747422 [MLST8].
The complex of 132731309 [RAPTOR] + 132749557 [MTOR] + 132747422 [MLST8] inhibits the complex of 132740845 [ULK2] + 132715352 [ATG13]/132719992 [ATG13] + 132745781 [ATG101] by phosphorylation.
The complex of 132731309 [RAPTOR] + 132749557 [MTOR] + 132747422 [MLST8] activates 132727193 [IGBP1].
132727193 [IGBP1] activates 132715794 [PPP2C]/132734808 [PPP2C].
132715794 [PPP2C]/132734808 [PPP2C] inhibits the complex of 132740845 [ULK2] + 132715352 [ATG13]/132719992 [ATG13] + 132745781 [ATG101] by dephosphorylation.
132740845 [ULK2] activates 132715352 [ATG13]/132719992 [ATG13].
132715352 [ATG13]/132719992 [ATG13] binds 132745781 [ATG101].
132729727 [PIK3C3] activates 1-Phosphatidyl-D-myo-inositol by phosphorylation.
132741455 [ATG10L] activates 132741925 [ATG12].
132730787 [ATG5] binds 132741925 [ATG12].
132756484 [ATG16L1] binds the complex of 132741925 [ATG12] + 132730787 [ATG5].
The complex of 132756484 [ATG16L1] + 132741925 [ATG12] + 132730787 [ATG5] indirectly activates 132744933 [GABARAP]/132748357 [GABARAP].
The complex of 132756484 [ATG16L1] + 132741925 [ATG12] + 132730787 [ATG5] activates 132713016 [ATG3]/132714999 [ATG3].
132713016 [ATG3]/132714999 [ATG3] activates 132744933 [GABARAP]/132748357 [GABARAP].
132714754 [ATG4]/132726399 [ATG4] activates 132744933 [GABARAP]/132748357 [GABARAP].
132714754 [ATG4]/132726399 [ATG4] inhibits the complex of 132744933 [GABARAP]/132748357 [GABARAP] + Phosphatidylethanolamine.
132730324 [ATG7] activates 132741925 [ATG12] and 132744933 [GABARAP]/132748357 [GABARAP].

Genes:
132731309: regulatory-associated protein of mTOR-like isoform X1 [K07204]
132749557: serine/threonine-protein kinase mTOR-like [K07203; EC 2.7.11.1]
132747422: target of rapamycin complex subunit lst8-like [K08266]
132740845: serine/threonine-protein kinase ULK2-like isoform X1 [K08269; EC 2.7.11.1]
132715352: LOW QUALITY PROTEIN: autophagy-related protein 13-like [K08331]
132719992: autophagy-related protein 13-like [K08331]
132745781: autophagy-related protein 101-like [K19730]
132727193: immunoglobulin-binding protein 1-like [K17606]
132715794: serine/threonine-protein phosphatase 2A catalytic subunit beta isoform [K04382; EC 3.1.3.16]
132734808: serine/threonine-protein phosphatase 2A catalytic subunit beta isoform-like [K04382; EC 3.1.3.16]
132733223: autophagy-related protein 9A-like [K17907]
132735048: autophagy-related protein 2 homolog B-like [K17906]
132719800: WD repeat domain phosphoinositide-interacting protein 2-like isoform X1 [K17908]
132729217: beclin-1-like [K08334]
132729727: phosphatidylinositol 3-kinase catalytic subunit type 3-like [K00914; EC 2.7.1.137]
132756365: LOW QUALITY PROTEIN: phosphoinositide 3-kinase regulatory subunit 4-like [K08333; EC 2.7.11.1]
132741925: ubiquitin-like protein ATG12 [K08336]
132730787: autophagy protein 5-like [K08339]
132756484: autophagy-related protein 16-1-like [K17890]
132730324: ubiquitin-like modifier-activating enzyme ATG7 isoform X1 [K08337]
132741455: ubiquitin-like-conjugating enzyme ATG10 [K17888]
132713016: ubiquitin-like-conjugating enzyme ATG3 [K08343]
132714999: ubiquitin-like-conjugating enzyme ATG3 [K08343]
132744933: gamma-aminobutyric acid receptor-associated protein-like 2 [K08341]
132748357: gamma-aminobutyric acid receptor-associated protein [K08341]
132714754: cysteine protease ATG4B-like [K08342; EC 3.4.22.-]
132726399: cysteine protease atg4da-like [K08342; EC 3.4.22.-]
